# Biotin metabolism - Mus pahari (shrew mouse)
KEGG pathway mpah00780
Organism: Mus pahari (shrew mouse) (Eukaryotes > Animals > Mammals > Rodents)
Derived from the reference map by orthology, which does not show that the pathway is active here.
Class: Metabolism > Metabolism of cofactors and vitamins

[Reactions]
- Malonyl-[acp] methyl ester => 3-Ketoglutaryl-[acp] methyl ester. Malonyl-[acp] methyl ester + Malonyl-[acyl-carrier protein] <=> 3-Ketoglutaryl-[acp] methyl ester + CO2 + Acyl-carrier protein (R10115, EC 2.3.1.179). Catalysed by 3-oxoacyl-[acyl-carrier-protein] synthase II: Oxsm (110325615).
- Glutaryl-[acp] methyl ester => 3-Ketopimeloyl-[acp] methyl ester. Glutaryl-[acp] methyl ester + Malonyl-[acyl-carrier protein] <=> 3-Ketopimeloyl-[acp] methyl ester + CO2 + Acyl-carrier protein (R10119, EC 2.3.1.179). Catalysed by 3-oxoacyl-[acyl-carrier-protein] synthase II: Oxsm.
- Biotin => Biotinyl-5'-AMP. ATP + Biotin <=> Diphosphate + Biotinyl-5'-AMP (R01074, EC 6.3.4.10, 6.3.4.11, 6.3.4.15, 6.3.4.9). Catalysed by biotin---protein ligase: Hlcs (110329965).
- Biotinyl-5'-AMP => Holo-[carboxylase]. Biotinyl-5'-AMP + Apo-[carboxylase] <=> AMP + Holo-[carboxylase] (R05145, EC 6.3.4.10, 6.3.4.11, 6.3.4.15, 6.3.4.9). Catalysed by biotin---protein ligase: Hlcs.
- Biocytin => L-Lysine + Biotin. Biocytin + H2O <=> Biotin + L-Lysine (R01077, EC 3.5.1.12). Catalysed by biotinidase: Btd (110325552).
